L-alanine degradation via dehydrogenase pathway in Nocardia asteroides NBRC 15531

Class: Amino-acid degradation. Proteins placed by automatic annotation (unreviewed entries).

Sub-pathway: NH(3) and pyruvate from L-alanine
Step 1 of 1: alanine dehydrogenase (EC 1.4.1.1). Genes: ald (NCAST_34_05600, U5EM17)
  L-alanine + NAD(+) + H2O = pyruvate + NH4(+) + NADH + H(+) [RHEA:18405]
